FMN biosynthesis in Stygiolobus caldivivus

Class: Cofactor biosynthesis. Proteins placed by automatic annotation (unreviewed entries).

Sub-pathway: FMN from riboflavin (CTP route)
Step 1 of 1: CTP-dependent riboflavin kinase (EC 2.7.1.161). Genes: ribK (KN1_24240, A0A8D5U8F9)
  riboflavin + CTP = CDP + FMN + H(+) [RHEA:25021]
